MapMan bin: RNA biosynthesis > RNA polymerase II-dependent transcription > transcription co-activation > TFIId complex > component TAF14
Species: Ceratophyllum demersum
Database: MapMan bin assignment (PLAZA 5.0)
Identifier: 15.3.4.2.9
Parent bin: RNA biosynthesis > RNA polymerase II-dependent transcription > transcription co-activation > TFIId complex

Genes assigned to this bin (1):
- CDE11G0992
